Lipoprotein biosynthesis (signal peptide cleavage) in Planobispora longispora

Class: Protein modification. Proteins placed by automatic annotation (unreviewed entries).

Other members. Genes: lspA_1 (Plo01_05800, A0A8J3RH59), lspA_2 (Plo01_62340, A0A8J3W8F0)
